Glycolysis in Chitinophaga polysaccharea

Class: Carbohydrate degradation. Proteins placed by automatic annotation (unreviewed entries).

Sub-pathway: D-glyceraldehyde 3-phosphate and glycerone phosphate from D-glucose
Step 2 of 4: glucose-6-phosphate isomerase (EC 5.3.1.9). Genes: pgi (FHW36_102434, A0A561PX35)
  alpha-D-glucose 6-phosphate = beta-D-fructose 6-phosphate [RHEA:11816]
Step 3 of 4: 6-phosphofructokinase (EC 2.7.1.11). Genes: pfkA (FHW36_10697, A0A561PL84)
  beta-D-fructose 6-phosphate + ATP = beta-D-fructose 1,6-bisphosphate + ADP + H(+) [RHEA:16109]
Step 4 of 4: fructose-bisphosphate aldolase (EC 4.1.2.13). Genes: FHW36_102159 (A0A561PWA9)
  beta-D-fructose 1,6-bisphosphate = D-glyceraldehyde 3-phosphate + dihydroxyacetone phosphate [RHEA:14729]

Sub-pathway: D-glyceraldehyde 3-phosphate from glycerone phosphate
Step 1 of 1: triose-phosphate isomerase (EC 5.3.1.1). Genes: tpiA (FHW36_11554, A0A561P340)
  D-glyceraldehyde 3-phosphate = dihydroxyacetone phosphate [RHEA:18585]

Sub-pathway: pyruvate from D-glyceraldehyde 3-phosphate
Step 2 of 5: phosphoglycerate kinase (EC 2.7.2.3). Genes: pgk (FHW36_10132, A0A561Q170)
  (2R)-3-phosphoglycerate + ATP = (2R)-3-phospho-glyceroyl phosphate + ADP [RHEA:14801]
Step 3 of 5: phosphoglycerate mutase (2,3-diphosphoglycerate-dependent) (EC 5.4.2.11); phosphoglycerate mutase (2,3-diphosphoglycerate-independent) (EC 5.4.2.12). Genes: gpmI (FHW36_101910, A0A561Q3N9)
  (2R)-2-phosphoglycerate = (2R)-3-phosphoglycerate [RHEA:15901]
Step 4 of 5: phosphopyruvate hydratase (EC 4.2.1.11). Genes: eno (FHW36_101177, A0A561Q1R1)
  (2R)-2-phosphoglycerate = phosphoenolpyruvate + H2O [RHEA:10164]
Step 5 of 5: pyruvate kinase (EC 2.7.1.40). Genes: FHW36_10698 (A0A561PL82)
  pyruvate + ATP = phosphoenolpyruvate + ADP + H(+) [RHEA:18157]
